L-proline biosynthesis in Sulfurihydrogenibium yellowstonense SS-5

Class: Amino-acid biosynthesis. Proteins placed by automatic annotation (unreviewed entries).

Sub-pathway: L-glutamate 5-semialdehyde from L-glutamate
Step 1 of 2: glutamate 5-kinase (EC 2.7.2.11). Genes: proB (SULYE_0664, C4FJC2)
  L-glutamate + ATP = L-glutamyl 5-phosphate + ADP [RHEA:14877]
Step 2 of 2: glutamate-5-semialdehyde dehydrogenase (EC 1.2.1.41). Genes: proA (SULYE_0351, C4FIG6)
  L-glutamate 5-semialdehyde + phosphate + NADP(+) = L-glutamyl 5-phosphate + NADPH + H(+) [RHEA:19541]

Sub-pathway: L-proline from L-glutamate 5-semialdehyde
Step 1 of 1: pyrroline-5-carboxylate reductase (EC 1.5.1.2). Genes: proC (SULYE_1254, C4FL00)
  L-proline + NADP(+) = (S)-1-pyrroline-5-carboxylate + NADPH + 2 H(+) [RHEA:14109]
  L-proline + NAD(+) = (S)-1-pyrroline-5-carboxylate + NADH + 2 H(+) [RHEA:14105]
